TCA cycle in Mycobacterium shimoidei DSM 44152
Subsystem of EMBL GEMs Mycobacterium shimoidei DSM 44152, a genome-scale metabolic model of Mycobacterium shimoidei DSM 44152. It holds 4 reactions and 6 genes.
The model file names no subsystems; reactions are grouped by the subsystem or pathway that their identifiers have in BiGG, VMH, KEGG or MetaCyc, so a group may be only a fragment of its pathway.

- 2-Oxoglutarate + CoA + H+ + Oxidized ferredoxin → CO2 + Succinyl-CoA + Reduced ferredoxin in the cytosol. 2-oxoglutarate synthase (rev) (EC 1.2.7.3), no gene assigned.
- ATP + Bicarbonate + Pyruvate → ADP + H+ + Oxaloacetate + Phosphate in the cytosol. Pyruvate carboxylase (EC 6.4.1.1), encoded by WP_069394967.1 or WP_069396611.1 or WP_069397995.1.
- NAD+ + Dihydrolipoamide → H+ + NADH + Lipoamide in the cytosol. Pyruvate dehydrogenase (dihydrolipoamide dehydrogenase) reversible (EC 1.8.1.4), encoded by WP_069397443.1 or (WP_069395261.1 and WP_069395834.1).
- 2-Oxoglutarate + H+ + Lipoamide ⇌ CO2 + S Succinyldihydrolipoamide in the cytosol. Oxoglutarate dehydrogenase (lipoamide) (EC 1.2.4.2), no gene assigned.

Genes: WP_069394967.1, WP_069396611.1, WP_069397995.1, WP_069397443.1, WP_069395261.1, WP_069395834.1